A KEGG organism pathway
Organism: Emiliania huxleyi (Eukaryotes > Protists > other Eukaryota > Haptophyta)
Derived from the reference map by orthology, which does not show that the pathway is active here.

## Reactions
  L-Tryptophan => L-Formylkynurenine. L-Tryptophan + Oxygen <=> L-Formylkynurenine (R00678, EC 1.13.11.52). Catalysed by indoleamine 2,3-dioxygenase: EMIHUDRAFT_213134.
  3-Hydroxy-L-kynurenine => 3-Hydroxyanthranilate. 3-Hydroxy-L-kynurenine + H2O <=> 3-Hydroxyanthranilate + L-Alanine (R02668, EC 3.7.1.3). Catalysed by kynureninase: EMIHUDRAFT_61628.
  3-Hydroxyanthranilate => 2-Amino-3-carboxymuconate semialdehyde. 3-Hydroxyanthranilate + Oxygen <=> 2-Amino-3-carboxymuconate semialdehyde (R02665, EC 1.13.11.6). Catalysed by 3-hydroxyanthranilate 3,4-dioxygenase: EMIHUDRAFT_113322, EMIHUDRAFT_214467.
  5-Hydroxy-L-tryptophan => Serotonin. 5-Hydroxy-L-tryptophan <=> Serotonin + CO2 (R02701, EC 4.1.1.28). Catalysed by aromatic-L-amino-acid/L-tryptophan decarboxylase: EMIHUDRAFT_463637.
  L-Tryptophan => Tryptamine. L-Tryptophan <=> Tryptamine + CO2 (R00685, EC 4.1.1.105, 4.1.1.28). Catalysed by aromatic-L-amino-acid/L-tryptophan decarboxylase: EMIHUDRAFT_463637.
  Indole-3-acetaldehyde => Indole-3-acetate. Indole-3-acetaldehyde + NAD+ + H2O <=> Indole-3-acetate + NADH + H+ (R02678, EC 1.2.1.3). Catalysed by aldehyde dehydrogenase (NAD+): EMIHUDRAFT_441906, ALDH3 (EMIHUDRAFT_558114).
  Indolepyruvate => Indole-3-acetate. Indolepyruvate + NADPH + H+ + Oxygen <=> Indole-3-acetate + NADP+ + H2O + CO2 (R10181, EC 1.14.13.168). Catalysed by indole-3-pyruvate monooxygenase: EMIHUDRAFT_110835, EMIHUDRAFT_53289.
  Indolepyruvate => L-Tryptophan. L-Methionine + Indolepyruvate <=> 4-Methylthio-2-oxobutanoic acid + L-Tryptophan (R12055, EC 2.6.1.-). Catalysed by aromatic aminotransferase: EMIHUDRAFT_53483.
  3-Indoleacetonitrile => Indole-3-acetate. 3-Indoleacetonitrile + 2 H2O <=> Indole-3-acetate + Ammonia (R03093, EC 3.5.5.1). Catalysed by nitrilase: EMIHUDRAFT_443806.
  3-Indoleacetonitrile => (Indol-3-yl)acetamide. (Indol-3-yl)acetamide <=> 3-Indoleacetonitrile + H2O (R04020, EC 4.2.1.84). Catalysed by nitrile hydratase subunit alpha: EMIHUDRAFT_449479.
  L-Formylkynurenine => Formylanthranilate. L-Formylkynurenine + H2O <=> Formylanthranilate + L-Alanine (R03936, EC 3.7.1.3). Catalysed by kynureninase: EMIHUDRAFT_61628.
  L-Kynurenine => Anthranilate. L-Kynurenine + H2O <=> Anthranilate + L-Alanine (R00987, EC 3.7.1.3). Catalysed by kynureninase: EMIHUDRAFT_61628.
  L-Kynurenine => 4-(2-Aminophenyl)-2,4-dioxobutanoate. L-Kynurenine + 2-Oxoglutarate <=> 4-(2-Aminophenyl)-2,4-dioxobutanoate + L-Glutamate (R01956, EC 2.6.1.7). Catalysed by kynurenine/2-aminoadipate aminotransferase: EMIHUDRAFT_452800, EMIHUDRAFT_470587, EMIHUDRAFT_68512, EMIHUDRAFT_95037.
  3-Hydroxy-L-kynurenine => 4-(2-Amino-3-hydroxyphenyl)-2,4-dioxobutanoate. 3-Hydroxy-L-kynurenine + 2-Oxoglutarate <=> 4-(2-Amino-3-hydroxyphenyl)-2,4-dioxobutanoate + L-Glutamate (R04171, EC 2.6.1.7). Catalysed by kynurenine/2-aminoadipate aminotransferase: EMIHUDRAFT_452800, EMIHUDRAFT_470587, EMIHUDRAFT_68512, EMIHUDRAFT_95037.
  3-Hydroxykynurenamine => 4,8-Dihydroxyquinoline. 3-Hydroxykynurenamine + Oxygen <=> 4,8-Dihydroxyquinoline + Ammonia + Hydrogen peroxide (R04907, EC 1.4.3.4). Catalysed by monoamine oxidase: EMIHUDRAFT_244346.
  2-Oxoadipate => Glutaryl-CoA. 2-Oxoadipate + CoA + NAD+ <=> Glutaryl-CoA + CO2 + NADH + H+ (R01933, EC 1.2.1.-). Catalysed by dihydrolipoyl dehydrogenase: DLD2 (EMIHUDRAFT_420435), DLD1 (EMIHUDRAFT_442074), EMIHUDRAFT_452415, EMIHUDRAFT_456579.
  Crotonoyl-CoA => (S)-3-Hydroxybutanoyl-CoA. (S)-3-Hydroxybutanoyl-CoA <=> Crotonoyl-CoA + H2O (R03026, EC 4.2.1.17). Catalysed by enoyl-CoA hydratase / long-chain 3-hydroxyacyl-CoA dehydrogenase: EMIHUDRAFT_239062, EMIHUDRAFT_436024, EMIHUDRAFT_442209.
  Acetoacetyl-CoA => Acetyl-CoA. 2 Acetyl-CoA <=> CoA + Acetoacetyl-CoA (R00238, EC 2.3.1.9). Catalysed by acetyl-CoA C-acetyltransferase: EMIHUDRAFT_429040.
  5-Hydroxy-L-tryptophan => 5-Hydroxy-N-formylkynurenine. 5-Hydroxy-L-tryptophan + Oxygen <=> 5-Hydroxy-N-formylkynurenine (R02702, EC 1.13.11.52). Catalysed by indoleamine 2,3-dioxygenase: EMIHUDRAFT_213134.
  5-Hydroxykynurenine => 5-Hydroxykynurenamine. 5-Hydroxykynurenamine + CO2 <=> 5-Hydroxykynurenine (R04909, EC 4.1.1.28). Catalysed by aromatic-L-amino-acid/L-tryptophan decarboxylase: EMIHUDRAFT_463637.
  5-Hydroxykynurenamine => 4,6-Dihydroxyquinoline. 5-Hydroxykynurenamine + H2O + Oxygen <=> 4,6-Dihydroxyquinoline + Ammonia + Hydrogen peroxide + H2O (R04908, EC 1.4.3.4). Catalysed by monoamine oxidase: EMIHUDRAFT_244346.
  Serotonin => 5-Hydroxyindoleacetaldehyde. Serotonin + H2O + Oxygen <=> 5-Hydroxyindoleacetaldehyde + Ammonia + Hydrogen peroxide (R02908, EC 1.4.3.4). Catalysed by monoamine oxidase: EMIHUDRAFT_244346.
  5-Hydroxyindoleacetaldehyde => 5-Hydroxyindoleacetate. 5-Hydroxyindoleacetaldehyde + NAD+ + H2O <=> 5-Hydroxyindoleacetate + H+ + NADH (R04903, EC 1.2.1.3). Catalysed by aldehyde dehydrogenase (NAD+): EMIHUDRAFT_441906, ALDH3.
  Serotonin => Formyl-5-hydroxykynurenamine. Serotonin + Oxygen <=> Formyl-5-hydroxykynurenamine (R02909, EC 1.13.11.52). Catalysed by indoleamine 2,3-dioxygenase: EMIHUDRAFT_213134.
  Melatonin => Formyl-N-acetyl-5-methoxykynurenamine. Melatonin + Oxygen <=> Formyl-N-acetyl-5-methoxykynurenamine (R03628, EC 1.13.11.52). Catalysed by indoleamine 2,3-dioxygenase: EMIHUDRAFT_213134.
  Tryptamine => Indole-3-acetaldehyde. Tryptamine + H2O + Oxygen <=> Indole-3-acetaldehyde + Ammonia + Hydrogen peroxide (R02173, EC 1.4.3.4). Catalysed by monoamine oxidase: EMIHUDRAFT_244346.

The pathway described above: Tryptophan metabolism - Emiliania huxleyi
KEGG pathway ehx00380
Class: Metabolism > Amino acid metabolism
